Organism: Skermanella stibiiresistens SB22. Proteins placed by automatic annotation (unreviewed entries).

Sub-pathway: 7,8-dihydroneopterin triphosphate from GTP
Step 1 of 1: GTP cyclohydrolase I (EC 3.5.4.16). Genes: folE (N825_13155, W9GXA1)
  GTP + H2O = 7,8-dihydroneopterin 3'-triphosphate + formate + H(+) [RHEA:17473]

Pathway: 7,8-dihydroneopterin triphosphate biosynthesis (cofactor biosynthesis) in Skermanella stibiiresistens SB22.
